Organism: Macaca mulatta

Receptors in cell-cell communication lists:
- CD177: listed by ConnectomeDB2025; inferred from the human pair; PMID 34879110
- CLEC1B: listed by ConnectomeDB2025; inferred from the human pair; PMID 25458834, 29853539

Ligand: PDPN